Reactions with no subsystem in Peptoniphilus senegalensis (metagenomic species pangenome msp_1648) (part 1 of 2)
Subsystem of Gut microbiome atlas model msp_1648, a genome-scale metabolic model of Peptoniphilus senegalensis (metagenomic species pangenome msp_1648). It holds 362 reactions.

- Phosphate + PPi -> H2O + Triphosphate in the cytosol. Triphosphate phosphohydrolase (EC 3.6.1.25, 3.6.1.1), no gene assigned.
- AMP + H+ + Triphosphate <-> ADP + PPi in the cytosol. adenylate kinase (Inorganic triphosphate) (EC 2.7.4.3), no gene assigned.
- H2O + Adenosine 3-5-bisphosphate -> Phosphate + AMP + H+ in the cytosol. Adenosine 3',5'-bisphosphate 3'(2')-phosphohydrolase (EC 3.1.3.7), no gene assigned.
- NH3 + S-Inosyl-L-homocysteine -> H2O + S-Adenosyl-homocysteine + H+ in the cytosol. S-Adenosyl-L-homocysteine aminohydrolase (EC 3.5.4.28), no gene assigned.
- 2 S-Adenosyl-L-methionine + 2 H+ + Uroporphyrin III <-> 2 S-Adenosyl-homocysteine + Sirohydrochlorin in the cytosol. S-Adenosyl-L-methionine:uroporphyrin-III C-methyltransferase (EC 2.1.1.107), no gene assigned.
- S-Adenosyl-L-methionine + Cobalt-precorrin 2 <-> S-Adenosyl-homocysteine + H+ + Cobalt-precorrin 3 in the cytosol. S-adenosyl-L-methionine:cobalt-factor-II C20-methyltransferase (EC 2.1.1.151), no gene assigned.
- 2 S-Adenosyl-L-methionine + UroporphyrinogenIII <-> 2 S-Adenosyl-homocysteine + 4 H+ + Sirohydrochlorin in the cytosol. uroporphyrinogen methyltransferase (EC 2.1.1.107), no gene assigned.
- Fe2+ + Sirohydrochlorin <-> 2 H+ + Siroheme in the cytosol. sirohydrochlorin ferrochelatase, no gene assigned.
- 54.613 H2O + 59.98 ATP + 0.001787 NAD + 4.5e-05 NADH + 0.000335 NADPH + 0.000112 NADP + 0.000168 CoA + 0.01128 NH3 + 0.000223 FAD + 0.000223 Pyridoxal phosphate + 0.000223 S-Adenosyl-L-methionine + 0.000279 Acetyl-CoA + 0.2557 L-Glutamate + 0.000223 Heme + 0.003008 Mn2+ + 0.5953 Glycine + 0.003008 Zn2+ + 0.4991 L-Alanine + 0.2091 GTP + 0.3334 L-Lysine + 0.2342 L-Aspartate + 0.000223 GSH + 0.00376 Sulfate + 0.2874 L-Arginine + 0.1298 CTP + 0.2557 L-Glutamine + 0.2097 L-Serine + 0.000223 TPP + 0.003008 Cu2+ + 0.1493 L-Methionine + 0.1401 UTP + 0.004512 Ca2+ + 0.05523 L-Tryptophan + 0.18 L-Phenylalanine + 0.134 L-Tyrosine + 3.1e-05 Malonyl-CoA + 9.8e-05 Succinyl-CoA + 0.08899 L-Cysteine + 0.000223 Tetrahydrofolate + 0.004512 Cl- + 0.4378 L-Leucine + 0.02481 dATP + 0.03327 Putrescine + 0.0921 L-Histidine + 0.000223 5-10-Methylenetetrahydrofolate + 0.2148 L-Proline + 0.2342 L-Asparagine + 0.003008 Co2+ + 0.4119 L-Valine + 0.2465 L-Threonine + 0.000223 10-Formyltetrahydrofolate + 0.000223 Chorismate + 0.000223 Riboflavin + 0.02561 dGTP + 0.007519 Mg + 0.006744 Spermidine + 0.2823 L-Isoleucine + 0.000223 5-Methyltetrahydrofolate + 0.02561 dCTP + 0.02481 TTP + 0.000223 Siroheme + 5.5e-05 Bactoprenyl diphosphate + 0.006767 Fe2+ + 0.006767 fe3 + 0.001345 two linked disacharide tripeptide murein units (uncrosslinked, middle of chain) + 0.000605 two disacharide linked murein units, tripeptide crosslinked tetrapeptide (A2pm->D-ala) (middle of chain) + 0.005381 two linked disacharide tetrapeptide murein units (uncrosslinked, middle of chain) + 0.005448 two disacharide linked murein units, tetrapeptide corsslinked tetrapeptide (A2pm->D-ala) (middle of chain) + 0.000673 three disacharide linked murein units (tetrapeptide crosslinked tetrapeptide (A2pm->D-ala) & tetrapeptide corsslinked tetrapeptide (A2pm->D-ala)) (middle of chain) -> 59.81 ADP + 58.8062 Phosphate + 0.7498 PPi + 59.81 H+ + Biomass in the cytosol. Biomass_Bacteria, no gene assigned.
- H2O + H+ + 2,3-Diaminopropionate -> 2 NH3 + Pyruvate in the cytosol. 2,3-Diaminopropionate ammonia-lyase (EC 4.3.1.15), no gene assigned.
- H2O + Cystathionine <-> NH3 + Pyruvate + Homocysteine in the cytosol. Cystathionine L-homocysteine-lyase (deaminating) (EC 4.4.1.8), no gene assigned.
- CoA + Pyruvate + Oxidizedferredoxin -> CO2 + Acetyl-CoA + H+ + Reducedferredoxin in the cytosol. rxn05938 (EC 1.2.7.1), no gene assigned.
- Acetyl-CoA + Glutaconic acid <-> Acetate + Glutaconyl-1-CoA in the cytosol. (E)-Glutaconate CoA-transferase (EC 2.8.3.12), no gene assigned.
- ATP + Acetate + H+ + Citrate (pro-3S)-lyase (thiol form) <-> PPi + AMP + Citrate (pro-3S)-lyase (acetyl form) in the cytosol. Acetate:citrate-(pro-3S)-lyase(thiol-form) ligase (AMP-forming) (EC 6.2.1.22), no gene assigned.
- Acetyl-CoA + Spermidine -> CoA + H+ + N8-Acetylspermidine in the cytosol. Spermidine acetyltransferase (N8) (EC 2.3.1.57), no gene assigned.
- 2 Acetyl-CoA + Spermine -> 2 CoA + 2 H+ + N1,N12-Diacetylspermine in the cytosol. Spermidine acetyltransferase (spermine) (EC 2.3.1.57), no gene assigned.
- Acetyl-CoA + Histone-L-lysine -> CoA + Acetylhistone in the cytosol. Acetyl-CoA:histone acetyltransferase (EC 2.3.1.48), no gene assigned.
- H2O + 4-Coumaroyl-CoA <-> Acetyl-CoA + p-Hydroxybenzaldehyde in the cytosol. Enoyl-CoA hydratase/aldolase, no gene assigned.
- H2O + NAD + CoA + 4-Coumaroyl-CoA <-> NADH + Acetyl-CoA + H+ + 4-hydroxybenoyl-CoA in the cytosol. 4-hydroxybenzoyl-CoA formation, no gene assigned.
- H2O + 4-hydroxybenoyl-CoA <-> CoA + H+ + 4-Hydroxybenzoate in the cytosol. 4-hydroxybenzoate formation, no gene assigned.
- NAD + 4-Hydroxy-benzylalcohol <-> NADH + H+ + p-Hydroxybenzaldehyde in the cytosol. 4-hydroxy-benzyl-alcohol dehydrogenase, no gene assigned.
- CO2 + H+ + Succinyl-CoA + Reducedferredoxin <-> CoA + 2-Oxoglutarate + Oxidizedferredoxin in the cytosol. 2-oxoglutarate synthase (rev) (EC 1.2.7.3), no gene assigned.
- 2-Oxoglutarate + 4-Hydroxy-L-glutamate <-> L-Glutamate + 4-Hydroxy-2-oxoglutarate in the cytosol. 4-Hydroxy-L-glutamate:2-oxoglutarate aminotransferase (EC 2.6.1.23, 2.6.1.1), no gene assigned.
- ATP + L-Glutamate + 10-Formyltetrahydrofolate -> ADP + Phosphate + H+ + 10-Formyl-THF-L-glutamate in the cytosol. 10-Formyltetrahydrofolate:L-glutamate ligase (ADP-forming) (EC 6.3.2.12, 6.3.2.17), no gene assigned.
- ATP + L-Glutamate + 10-Formyl-THF-L-glutamate -> ADP + Phosphate + H+ + 10-Formyl-THF-polyglutamate in the cytosol. 10-Formyltetrahydrofolyl L-glutamate:L-glutamate gamma-ligase (EC 6.3.2.17), no gene assigned.
- L-Glutamate + H+ + L-3-Cyanoalanine -> H2O + CO2 + gamma-Glutamyl-3-aminopropiononitrile in the cytosol. (5-Glutamyl)-peptide:amino-acid 5-glutamyltransferase (EC 2.3.2.2), no gene assigned.
- H2O + R-S-Glutathione <-> L-Glutamate + R-S-Alanylglycine in the cytosol. (5-Glutamyl)-peptide:amino-acid 5-glutamyltransferase (EC 2.3.2.2), no gene assigned.
- NADH + 2-Oxoglutarate + H+ -> NAD + 2-Hydroxyglutarate in the cytosol. rxn11732 (EC 1.1.1.95), no gene assigned.
- 2 Oxidizedferredoxin + H2 -> 2 H+ + 2 Reducedferredoxin in the cytosol. Reduced ferredoxin:H+ oxidoreductase (EC 1.12.7.2), no gene assigned.
- CoA + 2-Oxobutyrate + Oxidizedferredoxin <-> CO2 + H+ + Propionyl-CoA + Reducedferredoxin in the cytosol. 2-oxobutanoate:ferredoxin 2-oxidoreductase (CoA-propionylating) (EC 1.2.7.1, 1.2.7.2), no gene assigned.
- CO2 + H+ + S-2-(Indol-3-yl)acetyl-CoA + Reducedferredoxin -> CoA + Indolepyruvate + Oxidizedferredoxin in the cytosol. 3-(indol-3-yl)pyruvate:ferredoxin oxidoreductase (EC 1.2.7.8), no gene assigned.
- CoA + Pyruvate + FMN + H+ -> CO2 + Acetyl-CoA + FMNH2 in the cytosol. PDH2 (EC 1.2.7.1), no gene assigned.
- 5-10-Methylenetetrahydrofolate + dUMP + FMNH2 <-> FMN + Tetrahydrofolate + dTMP in the cytosol. TMDSf (EC 2.1.1.45), no gene assigned.
- NAD + Tetrahydrofolate -> NADH + 3 H+ + Folate in the cytosol. 5,6,7,8-Tetrahydrofolate:NAD+ oxidoreductase (EC 1.5.1.3), no gene assigned.
- NADP + Tetrahydrofolate -> NADPH + 3 H+ + Folate in the cytosol. 5,6,7,8-Tetrahydrofolate:NADP+ oxidoreductase (EC 1.5.1.3), no gene assigned.
- H2O + Pyruvate + Glyceraldehyde3-phosphate -> Phosphate + CO2 + 1-Deoxy-D-xylulose in the cytosol. Hypothetical enzyme, no gene assigned.
- L-Tyrosine + L-Cysteine + 1-Deoxy-D-xylulose -> H2O + CO2 + NH3 + Pyruvate + 2 H+ + 4-Methyl-5--2-hydroxyethyl-thiazole + 4-Hydroxy-benzylalcohol in the cytosol. thiazole synthesis from xylulose, no gene assigned.
- Pyruvate + dCTP <-> Phosphoenolpyruvate + dCDP in the cytosol. rxn90004 (EC 2.7.1.40), no gene assigned.
- Phosphoenolpyruvate + CDP -> Pyruvate + CTP in the cytosol. CTP:pyruvate O2-phosphotransferase (EC 2.7.1.40), no gene assigned.
- Pyruvate + TTP <-> Phosphoenolpyruvate + dTDP in the cytosol. rxn90005 (EC 2.7.1.40), no gene assigned.
- UDP + Phosphoenolpyruvate -> Pyruvate + UTP in the cytosol. UTP:pyruvate O2-phosphotransferase (EC 2.7.1.40), no gene assigned.
- UTP + D-fructose-6-phosphate -> UDP + D-fructose-1,6-bisphosphate in the cytosol. UTP:D-fructose-6-phosphate 1-phosphotransferase (EC 2.7.1.11), no gene assigned.
- UTP + Sedoheptulose7-phosphate -> UDP + Sedoheptulose 1,7-bisphosphate in the cytosol. UTP:Sedoheptulose 7-phosphate 1-phosphotransferase (EC 2.7.1.11), no gene assigned.
- UTP + N-Acetyl-D-glucosamine1-phosphate <-> PPi + UDP-N-acetyl-D-galactosamine in the cytosol. UDP-N-acetylglucosamine diphosphorylase (EC 2.7.7.23), no gene assigned.
- H2O + UDP-N-acetyl-D-galactosamine -> UMP + N-Acetyl-D-galactosamine 1-phosphate in the cytosol. UDP-N-acetyl-D-galactosamine pyrophosphohydrolase (periplasm) (EC 3.6.1.45), no gene assigned.
- Undecaprenylphosphate + UDP-N-acetylmuramoyl-L-alanyl-D-glutamyl-L-lysyl-D-alanyl-D-alanine <-> UMP + N-acetylmuramoyl-L-alanyl-D-glutamyl-L-lysyl-D-alanyl-D-alanine-diphosphoundecaprenol in the cytosol. UDPMurAc(oyl-L-Ala-D-gamma-Glu-L-Lys-D-Ala-D-Ala):undecaprenyl- (EC 2.7.8.13), no gene assigned.
- UDP-N-acetylglucosamine + N-acetylmuramoyl-L-alanyl-D-glutamyl-L-lysyl-D-alanyl-D-alanine-diphosphoundecaprenol <-> UDP + Undecaprenyl-diphospho-N-acetylmuramoyl-(N-acetylglucosamine)-L-alanyl-D-glutamyl-L-lysyl-D-alanyl-D-alanine in the cytosol. UDP-N-acetylglucosamine-N-acetylmuramyl-(pentapeptide)pyrophosphoryl-undecaprenol N-acetylglucosamine transferase (EC 2.4.1.227), no gene assigned.
- ATP + NH3 + Undecaprenyl-diphospho-N-acetylmuramoyl-(N-acetylglucosamine)-L-alanyl-D-glutamyl-L-lysyl-D-alanyl-D-alanine -> ADP + Phosphate + H+ + Undecaprenyl-diphospho-N-acetylmuramoyl-(N-acetylglucosamine)-L-alanyl-D-glutaminyl-L-lysyl-D-alanyl-D-alanine in the cytosol. Undecaprenyl-diphospho-N-acetylmuramoyl-(N-acetylglucosamine)- (EC 6.3.1.2), no gene assigned.
- UTP + Mevalonic acid -> UDP + 5-phosphomevalonate in the cytosol. mevalonate kinase (utp) (EC 2.7.1.36), no gene assigned.
- Phosphoenolpyruvate + IDP -> Pyruvate + ITP in the cytosol. ITP:pyruvate O2-phosphotransferase (EC 2.7.1.40), no gene assigned.
- ITP + D-fructose-6-phosphate -> IDP + D-fructose-1,6-bisphosphate in the cytosol. ITP:D-fructose-6-phosphate 1-phosphotransferase (EC 2.7.1.11), no gene assigned.
- AMP + ITP <-> ADP + IDP in the cytosol. adentylate kinase (ITP) (EC 2.7.4.3), no gene assigned.
- ITP + Sedoheptulose7-phosphate -> IDP + Sedoheptulose 1,7-bisphosphate in the cytosol. ITP:Sedoheptulose 7-phosphate 1-phosphotransferase (EC 2.7.1.11), no gene assigned.
- CTP + D-fructose-6-phosphate -> CDP + D-fructose-1,6-bisphosphate in the cytosol. CTP:D-fructose-6-phosphate 1-phosphotransferase (EC 2.7.1.11), no gene assigned.
- CTP + Sedoheptulose7-phosphate -> CDP + Sedoheptulose 1,7-bisphosphate in the cytosol. CTP:Sedoheptulose 7-phosphate 1-phosphotransferase (EC 2.7.1.11), no gene assigned.
- CTP + 1,2-didodecanoyl-sn-glycerol 3-phosphate <-> PPi + CDP-1,2-didodecanoylglycerol in the cytosol. CDP-diacylglycerol synthetase (n-C12:0) (EC 2.7.7.41), no gene assigned.
- Glycerol-3-phosphate + CDP-1,2-didodecanoylglycerol <-> CMP + Phosphatidylglycerophosphate didodecanoyl in the cytosol. Phosphatidylglycerol synthase (n-C12:0) (EC 2.7.8.5), no gene assigned.
- H2O + Phosphatidylglycerophosphate didodecanoyl -> Phosphate + H+ + Phosphatidylglycerol didodecanoyl in the cytosol. phosphatidylglycerol phosphate phosphatase (n-C14:0) (EC 3.1.3.27), no gene assigned.
- CTP + 1,2-ditetradecanoyl-sn-glycerol 3-phosphate <-> PPi + CDP-1,2-ditetradecanoylglycerol in the cytosol. CDP-diacylglycerol synthetase (n-C14:0) (EC 2.7.7.41), no gene assigned.
- Glycerol-3-phosphate + CDP-1,2-ditetradecanoylglycerol <-> CMP + Phosphatidylglycerophosphate ditetradecanoyl in the cytosol. Phosphatidylglycerol synthase (n-C14:0) (EC 2.7.8.5), no gene assigned.
- H2O + Phosphatidylglycerophosphate ditetradecanoyl -> Phosphate + H+ + Phosphatidylglycerol ditetradecanoyl in the cytosol. phosphatidylglycerol phosphate phosphatase (n-C14:0) (EC 3.1.3.27), no gene assigned.
- CTP + 1,2-ditetradec-7-enoyl-sn-glycerol 3-phosphate <-> PPi + CDP-1,2-ditetradec-7-enoylglycerol in the cytosol. CDP-diacylglycerol synthetase (n-C14:1) (EC 2.7.7.41), no gene assigned.
- Glycerol-3-phosphate + CDP-1,2-ditetradec-7-enoylglycerol <-> CMP + Phosphatidylglycerophosphate ditetradec-7-enoyl in the cytosol. Phosphatidylglycerol synthase (n-C14:1) (EC 2.7.8.5), no gene assigned.
- H2O + Phosphatidylglycerophosphate ditetradec-7-enoyl -> Phosphate + H+ + Phosphatidylglycerol ditetradec-7-enoyl in the cytosol. phosphatidylglycerol phosphate phosphatase (n-C14:1) (EC 3.1.3.27), no gene assigned.
- CTP + 1,2-dihexadecanoyl-sn-glycerol 3-phosphate <-> PPi + CDP-1,2-dihexadecanoylglycerol in the cytosol. CDP-diacylglycerol synthetase (n-C16:0) (EC 2.7.7.41), no gene assigned.
- Glycerol-3-phosphate + CDP-1,2-dihexadecanoylglycerol -> CMP + Phosphatidylglycerophosphate dihexadecanoyl in the cytosol. Phosphatidylglycerol synthase (n-C16:0) (EC 2.7.8.5), no gene assigned.
- H2O + Phosphatidylglycerophosphate dihexadecanoyl -> Phosphate + H+ + Phosphatidylglycerol dihexadecanoyl in the cytosol. phosphatidylglycerol phosphate phosphatase (n-C16:0) (EC 3.1.3.27), no gene assigned.
- CTP + 1,2-dihexadec-9-enoyl-sn-glycerol 3-phosphate <-> PPi + CDP-1,2-dihexadec-9-enoylglycerol in the cytosol. CDP-diacylglycerol synthetase (n-C16:1) (EC 2.7.7.41), no gene assigned.
- Glycerol-3-phosphate + CDP-1,2-dihexadec-9-enoylglycerol <-> CMP + Phosphatidylglycerophosphate dihexadec-9-enoyl in the cytosol. Phosphatidylglycerol synthase (n-C16:1) (EC 2.7.8.5), no gene assigned.
- H2O + Phosphatidylglycerophosphate dihexadec-9-enoyl -> Phosphate + H+ + Phosphatidylglycerol dihexadec-9-enoyl in the cytosol. phosphatidylglycerol phosphate phosphatase (n-C16:1) (EC 3.1.3.27), no gene assigned.
- CTP + 1,2-dioctadecanoyl-sn-glycerol 3-phosphate <-> PPi + CDP-1,2-dioctadecanoylglycerol in the cytosol. CDP-diacylglycerol synthetase (n-C18:0) (EC 2.7.7.41), no gene assigned.
- Glycerol-3-phosphate + CDP-1,2-dioctadecanoylglycerol <-> CMP + Phosphatidylglycerophosphate dioctadecanoyl in the cytosol. Phosphatidylglycerol synthase (n-C18:0) (EC 2.7.8.5), no gene assigned.
- H2O + Phosphatidylglycerophosphate dioctadecanoyl -> Phosphate + H+ + Phosphatidylglycerol dioctadecanoyl in the cytosol. phosphatidylglycerol phosphate phosphatase (n-C18:0) (EC 3.1.3.27), no gene assigned.
- CTP + 1,2-dioctadec-11-enoyl-sn-glycerol 3-phosphate <-> PPi + CDP-1,2-dioctadec-11-enoylglycerol in the cytosol. CDP-diacylglycerol synthetase (n-C18:1) (EC 2.7.7.41), no gene assigned.
- Glycerol-3-phosphate + CDP-1,2-dioctadec-11-enoylglycerol <-> CMP + Phosphatidylglycerophosphate dioctadec-11-enoyl in the cytosol. Phosphatidylglycerol synthase (n-C18:1) (EC 2.7.8.5), no gene assigned.
- H2O + Phosphatidylglycerophosphate dioctadec-11-enoyl -> Phosphate + H+ + Phosphatidylglycerol dioctadec-11-enoyl in the cytosol. phosphatidylglycerol phosphate phosphatase (n-C18:1) (EC 3.1.3.27), no gene assigned.
- CTP + flavodoxin (reduced) <-> H2O + dCTP + flavodoxin (oxidized) in the cytosol. ribonucleoside-triphosphate reductase (CTP) (flavodoxin), no gene assigned.
- NADPH + H+ + flavodoxin (oxidized) <-> NADP + flavodoxin (reduced) in the cytosol. flavodoxin reductase (NADPH) (EC 1.18.1.2), no gene assigned.
- ATP + flavodoxin (reduced) <-> H2O + dATP + flavodoxin (oxidized) in the cytosol. ribonucleoside-triphosphate reductase (ATP) (flavodoxin), no gene assigned.
- H+ + dATP + 3-Phosphoglycerate <-> dADP + 1,3-Bisphospho-D-glycerate in the cytosol. rxn90003 (EC 2.7.2.3), no gene assigned.
- H+ + 3-Phosphoglycerate + dGTP <-> 1,3-Bisphospho-D-glycerate + dGDP in the cytosol. rxn90002 (EC 2.7.2.3), no gene assigned.
- CTP + L-Cysteine + 4-phosphopantothenate -> Phosphate + H+ + CDP + (R)-4'-Phosphopantothenoyl-L-cysteine in the cytosol. phosphopantothenate-cysteine ligase (EC 6.3.2.5), no gene assigned.
- CTP + 1,2-diisoheptadecanoyl-sn-glycerol 3-phosphate <-> PPi + CDP-1,2-diisoheptadecanoylglycerol in the cytosol. isoheptadecanoyl-phosphatidate cytidylyltransferase (EC 2.7.7.41), no gene assigned.
- Glycerol-3-phosphate + CDP-1,2-diisoheptadecanoylglycerol -> CMP + Diisoheptadecanoylphosphatidylglycerophosphate in the cytosol. isoheptadecanoyl-CDPdiacylglycerol:sn-glycerol-3-phosphate 3-phosphatidyltransferase (EC 2.7.8.5), no gene assigned.
- H2O + Diisoheptadecanoylphosphatidylglycerophosphate -> Phosphate + H+ + Diisoheptadecanoylphosphatidylglycerol in the cytosol. isoheptadecanoyl-Phosphatidylglycerophosphate phosphohydrolase (EC 3.1.3.27), no gene assigned.
- CTP + 1,2-dianteisoheptadecanoyl-sn-glycerol 3-phosphate <-> PPi + CDP-1,2-dianteisoheptadecanoylglycerol in the cytosol. anteisoheptadecanoyl-phosphatidate cytidylyltransferase (EC 2.7.7.41), no gene assigned.
- Glycerol-3-phosphate + CDP-1,2-dianteisoheptadecanoylglycerol -> CMP + Dianteisoheptadecanoylphosphatidylglycerophosphate in the cytosol. anteisoheptadecanoyl-CDPdiacylglycerol:sn-glycerol-3-phosphate 3-phosphatidyltransferase (EC 2.7.8.5), no gene assigned.
- H2O + Dianteisoheptadecanoylphosphatidylglycerophosphate -> Phosphate + H+ + Dianteisoheptadecanoylphosphatidylglycerol in the cytosol. anteisoheptadecanoyl-Phosphatidylglycerophosphate phosphohydrolase (EC 3.1.3.27), no gene assigned.
- CTP + 1,2-diisotetradecanoyl-sn-glycerol 3-phosphate <-> PPi + CDP-1,2-diisotetradecanoylglycerol in the cytosol. isotetradecanoyl-phosphatidate cytidylyltransferase (EC 2.7.7.41), no gene assigned.
- Glycerol-3-phosphate + CDP-1,2-diisotetradecanoylglycerol -> CMP + Diisotetradecanoylphosphatidylglycerophosphate in the cytosol. isotetradecanoyl-CDPdiacylglycerol:sn-glycerol-3-phosphate 3-phosphatidyltransferase (EC 2.7.8.5), no gene assigned.
- H2O + Diisotetradecanoylphosphatidylglycerophosphate -> Phosphate + H+ + Diisotetradecanoylphosphatidylglycerol in the cytosol. isotetradecanoyl-Phosphatidylglycerophosphate phosphohydrolase (EC 3.1.3.27), no gene assigned.
- CTP + 1,2-diisopentadecanoyl-sn-glycerol 3-phosphate <-> PPi + CDP-1,2-diisopentadecanoylglycerol in the cytosol. isopentadecanoyl-phosphatidate cytidylyltransferase (EC 2.7.7.41), no gene assigned.
- Glycerol-3-phosphate + CDP-1,2-diisopentadecanoylglycerol -> CMP + Diisopentadecanoylphosphatidylglycerophosphate in the cytosol. isopentadecanoyl-CDPdiacylglycerol:sn-glycerol-3-phosphate 3-phosphatidyltransferase (EC 2.7.8.5), no gene assigned.
- H2O + Diisopentadecanoylphosphatidylglycerophosphate -> Phosphate + H+ + Diisopentadecanoylphosphatidylglycerol in the cytosol. isopentadecanoyl-Phosphatidylglycerophosphate phosphohydrolase (EC 3.1.3.27), no gene assigned.
- CTP + 1,2-dianteisopentadecanoyl-sn-glycerol 3-phosphate <-> PPi + CDP-1,2-dianteisopentadecanoylglycerol in the cytosol. anteisopentadecanoyl-phosphatidate cytidylyltransferase (EC 2.7.7.41), no gene assigned.
- Glycerol-3-phosphate + CDP-1,2-dianteisopentadecanoylglycerol -> CMP + Dianteisopentadecanoylphosphatidylglycerophosphate in the cytosol. anteisopentadecanoyl-CDPdiacylglycerol:sn-glycerol-3-phosphate 3-phosphatidyltransferase (EC 2.7.8.5), no gene assigned.
- H2O + Dianteisopentadecanoylphosphatidylglycerophosphate -> Phosphate + H+ + Dianteisopentadecanoylphosphatidylglycerol in the cytosol. anteisopentadecanoyl-Phosphatidylglycerophosphate phosphohydrolase (EC 3.1.3.27), no gene assigned.
- CTP + 1,2-diisohexadecanoyl-sn-glycerol 3-phosphate <-> PPi + CDP-1,2-diisohexadecanoylglycerol in the cytosol. isohexadecanoyl-phosphatidate cytidylyltransferase (EC 2.7.7.41), no gene assigned.
- Glycerol-3-phosphate + CDP-1,2-diisohexadecanoylglycerol -> CMP + Diisohexadecanoylphosphatidylglycerophosphate in the cytosol. isohexadecanoyl-CDPdiacylglycerol:sn-glycerol-3-phosphate 3-phosphatidyltransferase (EC 2.7.8.5), no gene assigned.
- H2O + Diisohexadecanoylphosphatidylglycerophosphate -> Phosphate + H+ + Diisohexadecanoylphosphatidylglycerol in the cytosol. isohexadecanoyl-Phosphatidylglycerophosphate phosphohydrolase (EC 3.1.3.27), no gene assigned.
- H2O + Acetamide -> NH3 + Acetate in the cytosol. Acetamide amidohydrolase (EC 3.5.1.4), no gene assigned.
- PPi + D-fructose-6-phosphate -> Phosphate + H+ + D-fructose-1,6-bisphosphate in the cytosol. Pyrophosphate:D-fructose-6-phosphate 1-phosphotransferase (EC 2.7.1.90), no gene assigned.
- H2O + cellobiose 6-phoshate -> D-Glucose + D-glucose-6-phosphate in the cytosol. 6-Phospho-beta-D-glucosyl-(1,4)-D-gluxose glucohydrolase (EC 3.2.1.86), no gene assigned.
- 2 S + Dethiobiotin -> BIOT + H2S in the cytosol. Dethiobiotin:sulfur sulfurtransferase (EC 2.8.1.6), no gene assigned.
- ATP + H+ + BIOT + Apo-[acetyl-CoA carboxylase] -> PPi + AMP + Holo-[acetyl-CoA carboxylase] in the cytosol. Biotin:apo-[acetyl-CoA:carbondioxide ligase (ADP-forming)] ligase (EC 6.3.4.15), no gene assigned.
- 5-10-Methylenetetrahydrofolate + FADH2 <-> FAD + 5-Methyltetrahydrofolate in the cytosol. 5-Methyltetrahyfrofolate:(acceptor) oxidoreductase (EC 1.5.1.20, 1.7.99.5), no gene assigned.
- H2O + S-Ribosylhomocysteine -> D-Ribose + Homocysteine in the cytosol. S-(5-deoxy-D-ribos-5-yl)-L-homocysteine homocysteine-lyase (EC 4.4.1.21), no gene assigned.
- H2O + Nebularine <-> D-Ribose + Purine in the cytosol. N-D-ribosylpurine ribohydrolase (EC 3.2.2.1), no gene assigned.
- Phosphate + H+ + Nebularine <-> Purine + Ribose 1-phosphate in the cytosol. Purine nucleoside:orthophosphate ribosyltransferase (EC 2.4.2.1), no gene assigned.
- Phosphate + N-D-Ribosylpyrimidine <-> Pyrimidine + Ribose 1-phosphate in the cytosol. Pyrimidine-nucleoside:orthophosphate alpha-D-ribosyltransferase (EC 2.4.2.2), no gene assigned.
- 3 O2 + 2 3-Hydroxyanthranilate -> 3 H2O2 + Cinnavalininate in the cytosol. Hydorogen-peroxide:hydrogen-peroxide oxidoreductase (EC 1.11.1.6), no gene assigned.
- H2O + 3-Lysolecithin -> Carboxylic acid + H+ + Glycerophosphocholine in the cytosol. 2-Acyl-sn-glycero-3-phosphocholine acylhydrolase (EC 3.1.1.5), no gene assigned.
- H2O + Oleate -> (R)-10-Hydroxystearate in the cytosol. (R)-10-Hydroxystearate 10-hydro-lyase (EC 4.2.1.53), no gene assigned.
- H2O + D-O-Phosphoserine -> Phosphate + H+ + D-Serine in the cytosol. D-O-Phosphoserine phosphohydrolase (EC 3.1.3.3), no gene assigned.
- H2O + NAD + 2-Propyn-1-al -> NADH + 2 H+ + Propynoate in the cytosol. 2-Propyn-1-al:NAD+ oxidoreductase (EC 1.2.1.3), no gene assigned.
- dTDPglucose <-> dTDP-galactose in the cytosol. dTDPglucose 4-epimerase (EC 5.1.3.2), no gene assigned.
- H2O + 3'-Ribonucleotide -> Phosphate + H+ + Ribonucleoside in the cytosol. 3'-Ribonucleotide phosphohydrolase (EC 3.1.3.6), no gene assigned.
- (2R,3S)-2,3-Dimethylmalate <-> H2O + Dimethylmaleic acid in the cytosol. (2R,3S)-2,3-dimethylmalate hydro-lyase (dimethylmaleate-forming) (EC 4.2.1.85), no gene assigned.
- H2O + 2',3'-Cyclic nucleotide -> Nucleoside 3'-phosphate in the cytosol. Nucleoside-2',3'-cyclic-phosphate 3'-nucleotidohydrolase (EC 3.1.4.16), no gene assigned.
- H2O + GA2 -> N-Acetyl-D-chondrosamine + LacCer in the cytosol. beta-D-Galactosyl-1,4-beta-D-glucosylceramide (EC 3.2.1.52), no gene assigned.
- H2O + N-Acetylmuramoyl-Ala <-> L-Alanine + N-Acetyl-D-muramoate in the cytosol. N-Acetylmuramoyl-Ala amidohydrolase (EC 3.5.1.28), no gene assigned.
- L-Alanine + GSH <-> Cys-Gly + 5-L-Glutamyl-L-alanine in the cytosol. g-glutamyltransferase (EC 2.3.2.2), no gene assigned.
- H2O + N-Acetylmuramoyl-Ala <-> L-Alanine + N-Acetylmuramate in the cytosol. N-Acetylmuramoyl-Ala amidohydrolase (EC 3.5.1.28), no gene assigned.
- Succinylbenzoyl-CoA -> CoA + 1-4-Dihydroxy-2-naphthoate in the cytosol. O-Succinylbenzoyl-CoA 1,4-dihydroxy-2-naphthoate-lyase (EC 4.1.3.36), no gene assigned.
- H2O + Globoside -> N-Acetyl-D-chondrosamine + Trihexosylceramide in the cytosol. Trihexosylceramide N-acetylhexosaminohydrolase (EC 3.2.1.52), no gene assigned.
- 3-Phospho-D-erythronate <-> H2O + Phosphoenol-4-deoxy-3-tetrulosonate in the cytosol. 3-Phospho-D-erythronate hydro-lyase (EC 4.2.1.11), no gene assigned.
- NADP + Phosphate + L-Glutamate1-semialdehyde <-> NADPH + L-Glutamyl 1-phosphate in the cytosol. (S)-4-Amino-5-oxopentanoate:NADP+ 5-oxidoreductase (EC 1.2.1.41), no gene assigned.
- H2O + 1-Alkenylglycerophosphocholine -> H+ + Glycerophosphocholine + Alkenate in the cytosol. 1-(1-Alkenyl)-sn-glycero-3-phosphocholine acylhydrolase (EC 3.1.1.5), no gene assigned.
- H2O + NAD + 3alpha,7alpha-Dihydroxy-5beta-cholestan-26-al -> NADH + 2 H+ + 3alpha,7alpha-Dihydroxy-5beta-cholestanate in the cytosol. 3alpha,7alpha-Dihydroxy-5beta-cholestan-26-al:NAD+ oxidoreductase (EC 1.2.1.3), no gene assigned.
- H2O + ATP + Selenomethionine <-> Phosphate + PPi + Se-Adenosylselenomethionine in the cytosol. ATP:L-methione S-adenosyltransferase (EC 2.5.1.6), no gene assigned.
- NADPH + H+ + GDP-4-oxo-L-rhamnose -> NADP + GDP-L-rhamnose in the cytosol. dTDP-6-deoxy-L-mannose:NADP+ 4-oxidoreductase (EC 1.1.1.133), no gene assigned.
- H2O + Selenocystathionine <-> NH3 + 2-Oxobutyrate + Selenocysteine in the cytosol. Selenocystathionine Lysteine-lyase (deaminating) (EC 4.4.1.1), no gene assigned.
- ATP + NH3 + Undecaprenyl-diphospho-N-acetylmuramoyl--N-acetylglucosamine-L-ala-D-glu-meso-2-6-diaminopimeloyl-D-ala-D-ala -> ADP + Phosphate + H+ + Undecaprenyl-diphospho-N-acetylmuramoyl-(N-acetylglucosamine)-L-alanyl-D-glutaminyl-meso-2,6-diaminopimeloyl-D-alanyl-D-alanine in the cytosol. Undecaprenyl-diphospho-N-acetylmuramoyl-(N-acetylglucosamine)- (EC 6.3.1.2), no gene assigned.
- H2O + 3-Chloroallyl aldehyde -> 3 H+ + cis-3-Chloroacrylic acid in the cytosol. ADPglucose:sn-glycerol-3-phosphate 2-beta-D-glucosyltransferase (EC 1.2.1.3), no gene assigned.
- H2O + 2-Hydroxy-5-methyl-cis,cis-muconic semialdehyde -> Formate + H+ + 2-Oxohex-trans-4-enoate in the cytosol. 2-Hydroxy-5-methyl-cis,cis-muconic semialdehyde formylhydrolase (EC 3.7.1.9), no gene assigned.
- H2O + Formyl-L-methionyl peptide <-> Formate + H+ + Methionyl peptide in the cytosol. Formyl-L-methionyl peptide amidohydrolase (EC 3.5.1.88), no gene assigned.
- Isopentenyldiphosphate + all-trans-Hexaprenyl diphosphate -> PPi + all-trans-Heptaprenyl diphosphate in the cytosol. trans-hexaprenyltranstransferase (EC 2.5.1.30), no gene assigned.
- NADP + (S)-3-Sulfolactate <-> NADPH + H+ + 3-Sulfopyruvate in the cytosol. (R)-2-Hydroxyacid:NADP+ oxidoreductase (EC 1.1.1.272), no gene assigned.
- TPP + D-Xylulose5-phosphate <-> Glyceraldehyde3-phosphate + 2-(1,2-Dihydroxyethyl)-TPP in the cytosol. D-xylulose-5-phosphate:thiamin diphosphate (EC 2.2.1.1, 2.2.1.3), no gene assigned.
- TPP + Sedoheptulose7-phosphate <-> ribose-5-phosphate + 2-(1,2-Dihydroxyethyl)-TPP in the cytosol. D-Sedoheptulose-7-phosphate:thiamin diphosphate (EC 2.2.1.1), no gene assigned.
- Isopentenyldiphosphate + all trans Decaprenyl diphosphate -> PPi + Bactoprenyl diphosphate in the cytosol. di-trans,poly-cis-decaprenyl-diphosphate:isopentenyl-diphosphate (EC 2.5.1.31), no gene assigned.
- Undecaprenyl-diphospho-N-acetylmuramoyl--N-acetylglucosamine-L-ala-D-glu-meso-2-6-diaminopimeloyl-D-ala-D-ala + two linked disacharide pentapeptide murein units (uncrosslinked, middle of chain) <-> Bactoprenyl diphosphate + three linked disacharide pentapeptide murein units (uncrosslinked, middle of chain) in the cytosol. murein polymerizing transglycosylase 2 (three linked units), no gene assigned.
- three linked disacharide pentapeptide murein units (uncrosslinked, middle of chain) <-> 2 D-Alanine + three disacharide linked murein units (pentapeptide crosslinked tetrapeptide (A2pm->D-ala) tetrapeptide corsslinked tetrapeptide (A2pm->D-ala)) (middle of chain) in the cytosol. murein crosslinking transpeptidase 1A:(A2pm->D-ala) (periplasm), no gene assigned.
- H2O + two disacharide linked murein units, pentapeptide crosslinked tetrapeptide (A2pm->D-ala) (middle of chain) <-> D-Alanine + two disacharide linked murein units, tetrapeptide corsslinked tetrapeptide (A2pm->D-ala) (middle of chain) in the cytosol. murein D,D-carboxypeptidase (murein5px4p) (periplasm) (EC 3.4.16.4), no gene assigned.
- H2O + three disacharide linked murein units (pentapeptide crosslinked tetrapeptide (A2pm->D-ala) tetrapeptide corsslinked tetrapeptide (A2pm->D-ala)) (middle of chain) <-> D-Alanine + three disacharide linked murein units (tetrapeptide crosslinked tetrapeptide (A2pm->D-ala) & tetrapeptide corsslinked tetrapeptide (A2pm->D-ala)) (middle of chain) in the cytosol. murein D,D-carboxypeptidase (murein5px4px4p) (periplasm) (EC 3.4.16.4), no gene assigned.
- H2O + two linked disacharide pentapeptide murein units (uncrosslinked, middle of chain) <-> D-Alanine + two linked disacharide pentapeptide and tetrapeptide murein units (uncrosslinked, middle of chain) in the cytosol. murein D,D-carboxypeptidase (murein5p5p) (periplasm) (EC 3.4.16.4), no gene assigned.
- H2O + two linked disacharide pentapeptide and tetrapeptide murein units (uncrosslinked, middle of chain) <-> D-Alanine + two linked disacharide tetrapeptide murein units (uncrosslinked, middle of chain) in the cytosol. murein D,D-carboxypeptidase (murein5p4p) (periplasm) (EC 3.4.16.4), no gene assigned.
- H2O + two linked disacharide pentapeptide and tripeptide murein units (uncrosslinked, middle of chain) <-> D-Alanine + two linked disacharide tetrapeptide and tripeptide murein units (uncrosslinked, middle of chain) in the cytosol. murein D,D-carboxypeptidase (murein5p3p) (periplasm) (EC 3.4.16.4), no gene assigned.
- H2O + two linked disacharide tetrapeptide murein units (uncrosslinked, middle of chain) <-> D-Alanine + two linked disacharide tetrapeptide and tripeptide murein units (uncrosslinked, middle of chain) in the cytosol. murein L,D-carboxypeptidase (murein4p4p) (periplasm) (EC 3.4.17.13), no gene assigned.
- H2O + two linked disacharide tetrapeptide and tripeptide murein units (uncrosslinked, middle of chain) <-> D-Alanine + two linked disacharide tripeptide murein units (uncrosslinked, middle of chain) in the cytosol. murein L,D-carboxypeptidase (murein4p3p) (periplasm) (EC 3.4.17.13), no gene assigned.
- H2O + two disacharide linked murein units, pentapeptide crosslinked tetrapeptide (A2pm->D-ala) (middle of chain) <-> two linked disacharide pentapeptide and tetrapeptide murein units (uncrosslinked, middle of chain) in the cytosol. murein D,D-endopeptidase (murein5px4p) (periplasm), no gene assigned.
- H2O + 5'-Ribonucleotide -> Phosphate + H+ + Ribonucleoside in the cytosol. 5'-ribonucleotide phosphohydrolase (EC 3.1.3.5), no gene assigned.
- H2O + NAD + Aminoacetaldehyde -> NADH + Glycine + 2 H+ in the cytosol. aldehyde dehydrogenase (aminoacetaldehyde, NAD), no gene assigned.
- Glycine + Succinyl-CoA <-> CoA + 2-Amino-3-oxoadipate in the cytosol. Succinyl-CoA:glycine C-succinyl-transferase(decarboxylating) (EC 2.3.1.37), no gene assigned.
- H+ + 2-Amino-3-oxoadipate -> CO2 + 5-Aminolevulinate in the cytosol. Succinyl-CoA:glycine C-succinyl-transferase(decarboxylating) (EC 2.3.1.37), no gene assigned.
- H2O2 + 2 Cl- + 2 RH <-> 2 H2O + 2 RCl in the cytosol. Chloride:hydrogen-peroxide oxidoreductase (EC 1.11.1.10), no gene assigned.
- H2O2 + Cl- + RH <-> 2 H2O + RCl in the cytosol. chloride:hydrogen-peroxide oxidoreductase (EC 1.11.1.10), no gene assigned.
- H2O + Acyl-CoA -> CoA + Carboxylic acid + H+ in the cytosol. Acyl-CoA hydrolase (EC 3.1.2.18, 3.1.2.19, 3.1.2.20), no gene assigned.
- H2O + NAD + RCHO -> NADH + Carboxylic acid + 2 H+ in the cytosol. Aldehyde:NAD+ oxidoreductase (EC 1.2.1.3), no gene assigned.
- NADPH + H+ + RCHO -> NADP + 1-Alcohol in the cytosol. primary_alcohol:NADP+ oxidoreductase (EC 1.1.1.2, 1.1.1.71), no gene assigned.
- 2 S-Adenosyl-L-methionine + S + Dethiobiotin -> 2 L-Methionine + BIOT + 2 5'-Deoxyadenosine in the cytosol. Dethiobiotin:sulfur sulfurtransferase (EC 2.8.1.6), no gene assigned.
- S-Adenosyl-L-methionine + Dihydroflavodoxin + [Formate C-acetyltransferase]-glycine <-> L-Methionine + 5'-Deoxyadenosine + Flavodoxin semiquinone + [Formate C-acetyltransferase]-glycin-2-yl radical in the cytosol. Formate acetyltransferase-glycine (EC 1.97.1.4), no gene assigned.
- H2O + L-Methionine + trdox <-> trdrd + L-Methionine (S)-S-oxide in the cytosol. L-methionine:thioredoxin-disulfide S-oxidoreductase (EC 1.8.4.11, 1.8.4.13), no gene assigned.
- H2S2O3 + O-Acetyl-L-serine + trdrd -> Acetate + Sulfite + L-Cysteine + trdox in the cytosol. cysteine synthase (Thiosulfate) (EC 4.2.99.8, 2.5.1.47, 2.5.1.49), no gene assigned.
- H2O + trdox + Peptide-L-methionine <-> trdrd + Peptide-L-methionine (S)-S-oxide in the cytosol. peptide-L-methionine:thioredoxin-disulfide S-oxidoreductase (EC 1.8.4.11), no gene assigned.
- trdrd + Ribonucleoside diphosphate -> H2O + 2'-Deoxyribonucleoside diphosphate + trdox in the cytosol. 2'-Deoxyribonucleoside diphosphate:oxidized-thioredoxin (EC 1.17.4.1), no gene assigned.
- H2O + trdox + Peptide-L-methionine <-> trdrd + Peptide-L-methionine (R)-S-oxide in the cytosol. peptide-methionine:thioredoxin-disulfide S-oxidoreductase (EC 1.8.4.12), no gene assigned.
- Ribonucleoside triphosphate + trdrd -> H2O + 2'-Deoxyribonucleoside triphosphate + trdox in the cytosol. 2'-Deoxyribonucleoside triphosphate:oxydized-thioredoxin (EC 1.17.4.2), no gene assigned.
- H2O + L-Methionine + trdox <-> trdrd + L-Methionine (R)-S-oxide in the cytosol. L-methionine:thioredoxin-disulfide S-oxidoreductase [L-methionine (EC 1.8.4.14), no gene assigned.
- L-Methionine + 3MOP <-> L-Isoleucine + 4-methylthio 2-oxobutyrate in the cytosol. Aminotransferase, no gene assigned.
- 2 H2O + Lecithin -> 2 Carboxylic acid + 2 H+ + Glycerophosphocholine in the cytosol. 2-Lysophosphatidylcholine acylhydrolase (EC 3.1.1.5), no gene assigned.
- O2 + (S)-2-Hydroxyacid -> H2O2 + 2-Oxo acid in the cytosol. (S)-2-Hydroxy-acid:oxygen 2-oxidoreductase (EC 1.1.3.15), no gene assigned.
- H2O + Triglyceride -> Carboxylic acid + H+ + 1,2-Diacyl-sn-glycerol in the cytosol. triacylglycerol acylhydrolase (EC 3.1.1.3, 3.1.1.34, 3.1.1.79), no gene assigned.
- H2O + 1,2-Diacyl-sn-glycerol -> Carboxylic acid + H+ + 2-Glyceride in the cytosol. 1,2-Diacyl-sn-glycerol acylhydrolase (EC 3.1.1.3), no gene assigned.
- NADH + H+ + trans-2,3-Dehydroacyl-[acyl-carrier protein] -> NAD + Acyl-[acyl-carrier protein] in the cytosol. acyl-[acyl-carrier-protein]:NAD+ oxidoreductase (EC 1.3.1.9), no gene assigned.
- NADH + H+ + Q -> NAD + QH2 in the cytosol. NADH:ubiquinone oxidoreductase (EC 1.6.5.3), no gene assigned.
- H2O + Protein tyrosine phosphate -> Phosphate + H+ + Protein tyrosine in the cytosol. Protein-tyrosine-phosphate phosphohydrolase (EC 3.1.3.48), no gene assigned.
- 2 O2 + 2 3-Hydroxyanthranilate -> 2 H2O2 + 2 H+ + Cinnavalininate in the cytosol. Hydorogen-peroxide:hydrogen-peroxide oxidoreductase (EC 1.11.1.6), no gene assigned.
- S-Adenosyl-L-methionine + DNA adenine -> S-Adenosyl-homocysteine + H+ + DNA 6-methylaminopurine in the cytosol. rxn06285 (EC 2.1.1.72), no gene assigned.